Organism: Chryseobacterium mucoviscidosis. Proteins placed by automatic annotation (unreviewed entries).

Sub-pathway: (S)-malate from fumarate
Step 1 of 1: fumarate hydratase (EC 4.2.1.2). Genes: fumC (B0E34_06995, A0A202C3W7)
  (S)-malate = fumarate + H2O [RHEA:12460]

Sub-pathway: oxaloacetate from (S)-malate (quinone route)
Step 1 of 1: malate dehydrogenase (quinone) (EC 1.1.5.4). Genes: mqo (B0E34_09535, A0A202C1Z5)
  (S)-malate + a quinone = a quinol + oxaloacetate [RHEA:46012]

Sub-pathway: isocitrate from oxaloacetate
Step 1 of 2: citrate synthase (unknown stereospecificity) (EC 2.3.3.16); citrate (Si)-synthase (EC 2.3.3.1). Genes: B0E34_06345 (A0A202C6F3)
  oxaloacetate + acetyl-CoA + H2O = citrate + CoA + H(+) [RHEA:16845]
Step 2 of 2: aconitate hydratase (EC 4.2.1.3). Genes: B0E34_07385 (A0A202C438)
  citrate = D-threo-isocitrate [RHEA:10336]

Sub-pathway: succinate from succinyl-CoA (ligase route)
Step 1 of 1: succinate--CoA ligase (ADP-forming) (EC 6.2.1.5); succinate--CoA ligase (GDP-forming) (EC 6.2.1.4). Genes: sucC (B0E34_19715, A0A202BQW8), sucD (B0E34_10615, A0A202C1K7)
  succinate + ATP + CoA = succinyl-CoA + ADP + phosphate [RHEA:17661]
  GTP + succinate + CoA = succinyl-CoA + GDP + phosphate [RHEA:22120]

Pathway: tricarboxylic acid cycle (carbohydrate metabolism) in Chryseobacterium mucoviscidosis.
